Pentose phosphate pathway in Latilactobacillus sakei CBA3614

Genome GCF_009676365.1 (Bacilli); 5 of 8 orthologous groups present.

- Zwf, Glucose-6-phosphate dehydrogenase (COG0364; EC 1.1.1.49): GJ664_RS05735 (WP_016264653.1, 498 aa)
- Pgl, 6-phosphogluconolactonase (COG0363; EC 3.1.1.31): GJ664_RS05915 (WP_011374126.1, 235 aa)
- Gnd, 6-phosphogluconate dehydrogenase (COG0362; EC 1.1.1.44): GJ664_RS01170 (WP_016265442.1, 473 aa)
- Rpe, Ribulose-5-phosphate 3-epimerase (COG0036; EC 5.1.3.1): GJ664_RS07425 (WP_016264866.1, 220 aa)
- RpiA, Ribose 5-phosphate isomerase A (COG0120; EC 5.3.1.6): GJ664_RS02715 (WP_035146634.1, 227 aa)
Not found in this genome: RpiB (COG0698), TktA (COG0021), TalB (COG0176)
